AMP biosynthesis via salvage pathway in Natronincola ferrireducens

Class: Purine metabolism. Proteins placed by automatic annotation (unreviewed entries).

Sub-pathway: AMP from ADP
Step 1 of 1: adenylate kinase (EC 2.7.4.3). Genes: adk (SAMN05660472_02755, A0A1G9I005)
  AMP + ATP = 2 ADP [RHEA:12973]

Sub-pathway: AMP from adenine
Step 1 of 1: adenine phosphoribosyltransferase (EC 2.4.2.7). Genes: apt (SAMN05660472_01576, A0A1G9CWL4)
  AMP + diphosphate = 5-phospho-alpha-D-ribose 1-diphosphate + adenine [RHEA:16609]
